Protoheme biosynthesis in Brenneria salicis ATCC 15712 = DSM 30166

Class: Porphyrin-containing compound metabolism. Proteins placed by automatic annotation (unreviewed entries).

Sub-pathway: protoheme from protoporphyrin-IX
Step 1 of 1: protoporphyrin ferrochelatase (EC 4.98.1.1); coproporphyrin ferrochelatase (EC 4.99.1.9). Genes: hemH (DES54_101181, A0A366IC26)
  heme b + 2 H(+) = protoporphyrin IX + Fe(2+) [RHEA:22584]
  Fe-coproporphyrin III + 2 H(+) = coproporphyrin III + Fe(2+) [RHEA:49572]

Not placed at a step:
Other members. Genes: DES54_11235 (A0A366I6L0)
